Organism: Desulfosarcina ovata subsp. ovata. Proteins placed by automatic annotation (unreviewed entries).

Sub-pathway: GDP-L-fucose from GDP-alpha-D-mannose
Step 2 of 2: GDP-L-fucose synthase (EC 1.1.1.271). Genes: fcl_1 (DSCOOX_47690, A0A5K8AGF9), fcl_2 (DSCOOX_60630, A0A5K8AJJ6)
  GDP-beta-L-fucose + NADP(+) = GDP-4-dehydro-alpha-D-rhamnose + NADPH + H(+) [RHEA:18885]

Pathway: GDP-L-fucose biosynthesis via de novo pathway (nucleotide-sugar biosynthesis) in Desulfosarcina ovata subsp. ovata.
